Organism: Oryza sativa Kitaake
Source: MapMan bin assignment (PLAZA 5.0)

GAUT1:GAUT7 galacturonosyltransferase heterodimer (8):
OsKitaake07g276000, OsKitaake12g016600, OsKitaake06g279900, OsKitaake05g212100, OsKitaake09g175200, OsKitaake03g165500, OsKitaake09g175000, OsKitaake11g013300

Methyltransferase (1):
OsKitaake04g230000

Methyltransferase (1):
OsKitaake01g030300

MapMan bin: Cell wall organisation > pectin > homogalacturonan > biosynthesis
Identifier: 21.3.1.1
Parent bin: Cell wall organisation > pectin > homogalacturonan
Child terms with annotated genes: Cell wall organisation > pectin > homogalacturonan > biosynthesis > GAUT1:GAUT7 galacturonosyltransferase heterodimer (8); Cell wall organisation > pectin > homogalacturonan > biosynthesis > methyltransferase (QUA) (1); Cell wall organisation > pectin > homogalacturonan > biosynthesis > methyltransferase (CGR) (1)
